Carbohydrate metabolism > nucleotide sugar biosynthesis > UDP-N-acetylglucosamine biosynthesis
Magnolia biondii, MapMan bin assignment (PLAZA 5.0)

Identifier: 3.13.9
Parent bin: Carbohydrate metabolism > nucleotide sugar biosynthesis
Child terms with annotated genes: Carbohydrate metabolism > nucleotide sugar biosynthesis > UDP-N-acetylglucosamine biosynthesis > de novo biosynthesis (5); Carbohydrate metabolism > nucleotide sugar biosynthesis > UDP-N-acetylglucosamine biosynthesis > salvage biosynthesis (2)

Carbohydrate metabolism > nucleotide sugar biosynthesis > UDP-N-acetylglucosamine biosynthesis > de novo biosynthesis (5):
MBI04_g14262_MAGBIO MBI04_g29834_MAGBIO MBI04_g44837_MAGBIO MBI18_g31367_MAGBIO MBI19_g25011_MAGBIO

Carbohydrate metabolism > nucleotide sugar biosynthesis > UDP-N-acetylglucosamine biosynthesis > salvage biosynthesis (2):
- MBI02_g32064_MAGBIO
- MBI18_g11296_MAGBIO
